A KEGG organism pathway
Organism: Nocardioides rotundus (Prokaryotes > Bacteria > Actinomycetota > Nocardioides)
Projected from a reference pathway through KEGG orthologs, so not all of it need apply to this organism.
Only part of this genome's gene assignments is listed here.

[Reactions]
D-Glucose 1-phosphate => dTDP-glucose. dTTP + D-Glucose 1-phosphate <=> Diphosphate + dTDP-glucose (R02328, EC 2.7.7.24). Catalysed by glucose-1-phosphate thymidylyltransferase: rfbA (K8W59_03300).
dTDP-glucose => dTDP-4-oxo-6-deoxy-D-glucose. dTDP-glucose <=> dTDP-4-oxo-6-deoxy-D-glucose + H2O (R06513, EC 4.2.1.46). Catalysed by dTDP-glucose 4,6-dehydratase: rfbB (K8W59_15445).

The pathway described above: Acarbose and validamycin biosynthesis - Nocardioides rotundus
KEGG pathway nro00525
Class: Metabolism > Biosynthesis of other secondary metabolites
